il12a
Organism: Danio rerio

Receptors in cell-cell communication lists:
il12rb1: listed by ConnectomeDB2025; inferred from the human pair; PMID 11086056
il12rb2: listed by ConnectomeDB2025; inferred from the human pair; PMID 22306691, 8943050
il6st: listed by ConnectomeDB2025; inferred from the human pair; PMID 22306691